Pathway: Biotin metabolism - Candidatus Fokinia solitaria
KEGG pathway fso00780
Organism: Candidatus Fokinia solitaria (Prokaryotes > Bacteria > Alphaproteobacteria > Fokinia)
Derived from the reference map by orthology, which does not show that the pathway is active here.
Class: Metabolism > Metabolism of cofactors and vitamins

Biotin (vitamin H or vitamin B7) is the essential cofactor of biotin-dependent carboxylases, such as pyruvate carboxylase and acetyl-CoA carboxylase. Mammals cannot synthesize biotin, while in bacteria, fungi, and plants it is synthesized from pimelate thioester through different pathways. In E. coli and many organisms, pimelate thioester is derived from malonyl-ACP. The pathway starts with the methylation to malonyl-ACP methyl ester, followed by the fatty acid chain elongation cycle to form pimeloyl-ACP methyl ester, which is then demethylated to form pimeloyl-ACP. Pimeloyl-ACP is converted to biotin through the final four steps in the biotin bicyclic ring assembly, which are conserved among biotin-producing organisms. In B. subtilis, biotin is derived from pimeloyl-ACP formed by oxidative cleavage of long-chain acyl-ACPs. Some bacteria synthesize biotin from pimeloyl-CoA derived from pimelate. Biotin is covalently attached to biotin-dependent carboxylase by biotin protein ligase, also known as holocarboxylase synthase in mammals, to form an active holocarboxylase. After degradation of the biotinylated carboxylase into biocytin, it is further degraded by biotinidase to release free biotin, which is recycled in holocarboxylase synthesis. Biotin is catabolized by beta-oxidation of the valeric acid side chain or oxidation of sulfur in the heterocyclic ring.

## Biotin biosynthesis, pimeloyl-ACP/CoA => biotin (module M00123, complete in this genome)
1) Pimeloyl-[acyl-carrier protein] => 8-Amino-7-oxononanoate. Pimeloyl-[acyl-carrier protein] + L-Alanine <=> 8-Amino-7-oxononanoate + Acyl-carrier protein + CO2 (R10124, EC 2.3.1.47). Catalysed by 8-amino-7-oxononanoate synthase: Fsol_00317.
2) New starting compound: Pimeloyl-CoA => 8-Amino-7-oxononanoate. Pimeloyl-CoA + L-Alanine <=> 8-Amino-7-oxononanoate + CoA + CO2 (R03210, EC 2.3.1.47). Catalysed by 8-amino-7-oxononanoate synthase: Fsol_00317.
3) 8-Amino-7-oxononanoate => 7,8-Diaminononanoate. S-Adenosyl-L-methionine + 8-Amino-7-oxononanoate <=> S-Adenosyl-4-methylthio-2-oxobutanoate + 7,8-Diaminononanoate (R03231, EC 2.6.1.62). Catalysed by adenosylmethionine---8-amino-7-oxononanoate aminotransferase: Fsol_00313.
4) 7,8-Diaminononanoate => Dethiobiotin. ATP + 7,8-Diaminononanoate + CO2 <=> ADP + Orthophosphate + Dethiobiotin (R03182, EC 6.3.3.3). Catalysed by dethiobiotin synthetase: Fsol_00314.
5) Dethiobiotin => Biotin. Dethiobiotin + Sulfur donor + 2 S-Adenosyl-L-methionine + 2 e- + 2 H+ <=> Biotin + 2 L-Methionine + 2 5'-Deoxyadenosine (R01078, EC 2.8.1.6). Catalysed by biotin synthase: Fsol_00312.

## Pimeloyl-ACP biosynthesis, BioC-BioH pathway, malonyl-ACP => pimeloyl-ACP (module M00572, partly present)
1) Malonyl-[acyl-carrier protein] => Malonyl-[acp] methyl ester. Reaction R09543. No gene is listed for this step.
2) Malonyl-[acp] methyl ester => 3-Ketoglutaryl-[acp] methyl ester. Malonyl-[acp] methyl ester + Malonyl-[acyl-carrier protein] <=> 3-Ketoglutaryl-[acp] methyl ester + CO2 + Acyl-carrier protein (R10115, EC 2.3.1.179). Catalysed by 3-oxoacyl-[acyl-carrier-protein] synthase II: Fsol_00253.
3) 3-Ketoglutaryl-[acp] methyl ester => 3-Hydroxyglutaryl-[acp] methyl ester. 3-Ketoglutaryl-[acp] methyl ester + NADPH + H+ <=> 3-Hydroxyglutaryl-[acp] methyl ester + NADP+ (R10116, EC 1.1.1.100). Catalysed by 3-oxoacyl-[acyl-carrier protein] reductase: Fsol_00025.
4) 3-Hydroxyglutaryl-[acp] methyl ester => Enoylglutaryl-[acp] methyl ester. 3-Hydroxyglutaryl-[acp] methyl ester <=> Enoylglutaryl-[acp] methyl ester + H2O (R10117, EC 4.2.1.59). Catalysed by 3-hydroxyacyl-[acyl-carrier-protein] dehydratase: Fsol_00465.
5) Enoylglutaryl-[acp] methyl ester => Glutaryl-[acp] methyl ester. Enoylglutaryl-[acp] methyl ester + NADPH + H+ <=> Glutaryl-[acp] methyl ester + NADP+ (R10118, EC 1.3.1.10). Catalysed by enoyl-[acyl-carrier protein] reductase I: Fsol_00720.
6) Glutaryl-[acp] methyl ester => 3-Ketopimeloyl-[acp] methyl ester. Glutaryl-[acp] methyl ester + Malonyl-[acyl-carrier protein] <=> 3-Ketopimeloyl-[acp] methyl ester + CO2 + Acyl-carrier protein (R10119, EC 2.3.1.179). Catalysed by 3-oxoacyl-[acyl-carrier-protein] synthase II: Fsol_00253.
7) 3-Ketopimeloyl-[acp] methyl ester => 3-Hydroxypimeloyl-[acp] methyl ester. 3-Ketopimeloyl-[acp] methyl ester + NADPH + H+ <=> 3-Hydroxypimeloyl-[acp] methyl ester + NADP+ (R10120, EC 1.1.1.100). Catalysed by 3-oxoacyl-[acyl-carrier protein] reductase: Fsol_00025.
8) 3-Hydroxypimeloyl-[acp] methyl ester => Enoylpimeloyl-[acp] methyl ester. 3-Hydroxypimeloyl-[acp] methyl ester <=> Enoylpimeloyl-[acp] methyl ester + H2O (R10121, EC 4.2.1.59). Catalysed by 3-hydroxyacyl-[acyl-carrier-protein] dehydratase: Fsol_00465.
9) Enoylpimeloyl-[acp] methyl ester => Pimeloyl-[acyl-carrier protein] methyl ester. Enoylpimeloyl-[acp] methyl ester + NADPH + H+ <=> Pimeloyl-[acyl-carrier protein] methyl ester + NADP+ (R10122, EC 1.3.1.10). Catalysed by enoyl-[acyl-carrier protein] reductase I: Fsol_00720.
10) Pimeloyl-[acyl-carrier protein] methyl ester => Pimeloyl-[acyl-carrier protein]. Reaction R09725. No gene is listed for this step.

## Further reactions
* 8-Amino-7-(carboxyamino)nonanoate => Dethiobiotin. 8-Amino-7-(carboxyamino)nonanoate + ATP <=> Dethiobiotin + ADP + Orthophosphate (R12934, EC 6.3.3.3). Catalysed by dethiobiotin synthetase: Fsol_00314.
* Biotin => Biotinyl-5'-AMP. ATP + Biotin <=> Diphosphate + Biotinyl-5'-AMP (R01074, EC 6.3.4.15). Catalysed by BirA family transcriptional regulator, biotin operon repressor / biotin---[acetyl-CoA-carboxylase] ligase: Fsol_00186.
* Biotinyl-5'-AMP => Holo-[carboxylase]. Biotinyl-5'-AMP + Apo-[carboxylase] <=> AMP + Holo-[carboxylase] (R05145, EC 6.3.4.15). Catalysed by BirA family transcriptional regulator, biotin operon repressor / biotin---[acetyl-CoA-carboxylase] ligase: Fsol_00186.

## Modules complete in this genome
* Biotin biosynthesis, pimeloyl-ACP/CoA => biotin (M00123)
